Citrate cycle (TCA cycle) - Mycobacterium basiliense
KEGG pathway mbai00020
Organism: Mycobacterium basiliense (Prokaryotes > Bacteria > Actinomycetota > Mycobacterium)
Derived from the reference map by orthology, which does not show that the pathway is active here.
Class: Metabolism > Carbohydrate metabolism

Citrate cycle (TCA cycle, Krebs cycle) (module M00009, complete in this genome)
1. Acetyl-CoA + Oxaloacetate <=> Citrate. Citrate + CoA <=> Acetyl-CoA + H2O + Oxaloacetate (R00351, EC 2.3.3.1, 2.3.3.5). Catalysed by citrate synthase: gltA2 (MB901379_04045), citA (MB901379_04050), prpC2 (MB901379_01275).
2. Citrate <=> Isocitrate. Citrate <=> cis-Aconitate + H2O (R01325, EC 4.2.1.3). Catalysed by aconitate hydratase: acnA (MB901379_02110). Then: Isocitrate <=> cis-Aconitate + H2O (R01900, EC 4.2.1.3). Catalysed by aconitate hydratase: acnA. Alternatively: Citrate <=> Isocitrate (R01324, EC 4.2.1.3). Catalysed by aconitate hydratase: acnA.
3. Isocitrate => 2-Oxoglutarate. Isocitrate + NADP+ <=> Oxalosuccinate + NADPH + H+ (R01899, EC 1.1.1.42). Catalysed by isocitrate dehydrogenase: icd_1 (MB901379_00121), icd_2 (MB901379_01047). Then: Oxalosuccinate <=> 2-Oxoglutarate + CO2 (R00268, EC 1.1.1.42). Catalysed by isocitrate dehydrogenase: icd_1, icd_2. Alternatively: Isocitrate + NADP+ <=> 2-Oxoglutarate + CO2 + NADPH + H+ (R00267, EC 1.1.1.42). Catalysed by isocitrate dehydrogenase: icd_1, icd_2.
4. 2-Oxoglutarate + Enzyme N6-(lipoyl)lysine => [Dihydrolipoyllysine-residue succinyltransferase] S-succinyldihydrolipoyllysine. 2-Oxoglutarate + Thiamin diphosphate <=> 3-Carboxy-1-hydroxypropyl-ThPP + CO2 (R00621, EC 1.2.4.2). Catalysed by multifunctional 2-oxoglutarate metabolism enzyme: kgd (MB901379_03656). Then: 3-Carboxy-1-hydroxypropyl-ThPP + Enzyme N6-(lipoyl)lysine <=> [Dihydrolipoyllysine-residue succinyltransferase] S-succinyldihydrolipoyllysine + Thiamin diphosphate (R03316, EC 1.2.4.2). Catalysed by multifunctional 2-oxoglutarate metabolism enzyme: kgd. Alternatively: 2-Oxoglutarate + Enzyme N6-(lipoyl)lysine <=> [Dihydrolipoyllysine-residue succinyltransferase] S-succinyldihydrolipoyllysine + CO2 (R01700, EC 1.2.4.2). Catalysed by multifunctional 2-oxoglutarate metabolism enzyme: kgd.
5. [Dihydrolipoyllysine-residue succinyltransferase] S-succinyldihydrolipoyllysine <=> Succinyl-CoA + Enzyme N6-(dihydrolipoyl)lysine. Succinyl-CoA + Enzyme N6-(dihydrolipoyl)lysine <=> CoA + [Dihydrolipoyllysine-residue succinyltransferase] S-succinyldihydrolipoyllysine (R02570, EC 2.3.1.61). Catalysed by multifunctional 2-oxoglutarate metabolism enzyme: kgd.
6. Enzyme N6-(dihydrolipoyl)lysine <=> Enzyme N6-(lipoyl)lysine. Enzyme N6-(dihydrolipoyl)lysine + NAD+ <=> Enzyme N6-(lipoyl)lysine + NADH + H+ (R07618, EC 1.8.1.4). Catalysed by dihydrolipoyl dehydrogenase: lpdC (MB901379_00671).
  Alternative to steps 4-5: 2-Oxoglutarate <=> Succinyl-CoA. 2 Reduced ferredoxin + Succinyl-CoA + CO2 + 2 H+ <=> 2 Oxidized ferredoxin + 2-Oxoglutarate + CoA (R01197, EC 1.2.7.11, 1.2.7.3). Catalysed by 2-oxoglutarate/2-oxoacid ferredoxin oxidoreductase subunit alpha: korA (MB901379_03362); 2-oxoglutarate/2-oxoacid ferredoxin oxidoreductase subunit beta: korB (MB901379_03361).
7. Succinyl-CoA <=> Succinate. ATP + Succinate + CoA <=> ADP + Orthophosphate + Succinyl-CoA (R00405, EC 6.2.1.5). Catalysed by succinyl-CoA synthetase alpha subunit: sucD (MB901379_03984); succinyl-CoA synthetase beta subunit: sucC (MB901379_03985).
8. Succinate <=> Fumarate. Quinone + Succinate <=> Hydroquinone + Fumarate (R02164, EC 1.3.5.1). Catalysed by succinate dehydrogenase flavoprotein subunit: sdhA_1 (MB901379_00421), sdhA_2 (MB901379_01087); succinate dehydrogenase iron-sulfur subunit: frdB (MB901379_00420), sdhB (MB901379_01086); succinate dehydrogenase cytochrome b subunit: MB901379_01089; succinate dehydrogenase membrane anchor subunit: MB901379_01088.
9. Fumarate <=> (S)-Malate. (S)-Malate <=> Fumarate + H2O (R01082, EC 4.2.1.2). Catalysed by fumarate hydratase, class II: fumC (MB901379_03824).
10. (S)-Malate => Oxaloacetate. (S)-Malate + NAD+ <=> Oxaloacetate + NADH + H+ (R00342, EC 1.1.1.37). Catalysed by malate dehydrogenase: mdh_2 (MB901379_03661). Alternatively: (S)-Malate + Quinone <=> Oxaloacetate + Hydroquinone (R00361, EC 1.1.5.4). Catalysed by malate dehydrogenase (quinone): mqo (MB901379_01704).

Pyruvate oxidation, pyruvate => acetyl-CoA (module M00307, complete in this genome)
1. Pyruvate + Thiamin diphosphate => 2-(alpha-Hydroxyethyl)thiamine diphosphate. Pyruvate + Thiamin diphosphate <=> 2-(alpha-Hydroxyethyl)thiamine diphosphate + CO2 (R00014, EC 1.2.4.1). Catalysed by pyruvate dehydrogenase E1 component: aceE (MB901379_03006).
2. 2-(alpha-Hydroxyethyl)thiamine diphosphate + Enzyme N6-(lipoyl)lysine <=> [Dihydrolipoyllysine-residue acetyltransferase] S-acetyldihydrolipoyllysine + Thiamin diphosphate (R03270, EC 1.2.4.1). Catalysed by pyruvate dehydrogenase E1 component: aceE.
3. [Dihydrolipoyllysine-residue acetyltransferase] S-acetyldihydrolipoyllysine <=> Acetyl-CoA + Enzyme N6-(dihydrolipoyl)lysine. Acetyl-CoA + Enzyme N6-(dihydrolipoyl)lysine <=> CoA + [Dihydrolipoyllysine-residue acetyltransferase] S-acetyldihydrolipoyllysine (R02569, EC 2.3.1.12). Catalysed by pyruvate dehydrogenase E2 component (dihydrolipoyllysine-residue acetyltransferase): dlaT (MB901379_02968).
  Alternative to steps 1-3: Pyruvate => Acetyl-CoA. Pyruvate + CoA + NAD+ <=> Acetyl-CoA + CO2 + NADH + H+ (R00209, EC 1.2.1.104). Catalysed by pyruvate dehydrogenase E1 component: aceE; dihydrolipoyl dehydrogenase: lpdC; pyruvate dehydrogenase E2 component (dihydrolipoyllysine-residue acetyltransferase): dlaT. Alternatively: 2 Reduced ferredoxin + Acetyl-CoA + CO2 + 2 H+ <=> 2 Oxidized ferredoxin + Pyruvate + CoA (R01196, EC 1.2.7.11). Catalysed by 2-oxoglutarate/2-oxoacid ferredoxin oxidoreductase subunit alpha: korA; 2-oxoglutarate/2-oxoacid ferredoxin oxidoreductase subunit beta: korB.
4. Enzyme N6-(dihydrolipoyl)lysine <=> Enzyme N6-(lipoyl)lysine. Reaction R07618 (lpdC), as in step 6 of module M00009.

Further reactions
  Oxaloacetate => Phosphoenolpyruvate. GTP + Oxaloacetate <=> GDP + Phosphoenolpyruvate + CO2 (R00431, EC 4.1.1.32). Catalysed by phosphoenolpyruvate carboxykinase (GTP): pckG (MB901379_00360).
  Oxaloacetate => Phosphoenolpyruvate. ITP + Oxaloacetate <=> IDP + Phosphoenolpyruvate + CO2 (R00726, EC 4.1.1.32). Catalysed by phosphoenolpyruvate carboxykinase (GTP): pckG.
  Pyruvate => Oxaloacetate. ATP + Pyruvate + HCO3- <=> ADP + Orthophosphate + Oxaloacetate (R00344, EC 6.4.1.1). Catalysed by pyruvate carboxylase: accA1_1 (MB901379_01561).

Modules complete in this genome
  Citrate cycle, first carbon oxidation, oxaloacetate => 2-oxoglutarate (M00010)
  Citrate cycle, second carbon oxidation, 2-oxoglutarate => oxaloacetate (M00011)
  Gluconeogenesis, oxaloacetate => fructose-6P (M00003)
  Citrate cycle (TCA cycle, Krebs cycle) (M00009)
  Pyruvate oxidation, pyruvate => acetyl-CoA (M00307)
  Methylcitrate cycle (M00982)
